Pathway: Selenocompound metabolism - Chroicocephalus ridibundus (black-headed gull)
KEGG pathway crid00450
Organism: Chroicocephalus ridibundus (black-headed gull) (Eukaryotes > Animals > Birds > other Neoaves)
Genes are placed on KEGG's reference pathway by orthology. The organism may not use every step.
Only part of this genome's gene assignments is listed here.
Class: Metabolism > Metabolism of other amino acids

Reactions
  L-Selenocysteine => L-Alanine + Hydrogen selenide. L-Selenocysteine + Reduced acceptor <=> Hydrogen selenide + L-Alanine + Acceptor (R03599, EC 4.4.1.16). Catalysed by selenocysteine lyase: SCLY (134517986).
  Hydrogen selenide => Selenophosphoric acid. ATP + Hydrogen selenide + H2O <=> AMP + Selenophosphoric acid + Orthophosphate (R03595, EC 2.7.9.3). Catalysed by selenide, water dikinase: SEPHS1 (134510370).
  O-Phosphoseryl-tRNA(Sec) + Selenophosphoric acid => L-Selenocysteinyl-tRNA(Sec). O-Phosphoseryl-tRNA(Sec) + Selenophosphoric acid + H2O <=> L-Selenocysteinyl-tRNA(Sec) + 2 Orthophosphate (R08224, EC 2.9.1.2). Catalysed by O-phospho-L-seryl-tRNASec:L-selenocysteinyl-tRNA synthase: SEPSECS (134516206).
  Selenate => Adenylyl selenate. ATP + Selenate <=> Diphosphate + Adenylyl selenate (R04929, EC 2.7.7.4). Catalysed by 3'-phosphoadenosine 5'-phosphosulfate synthase: PAPSS1 (134516034), PAPSS2 (134517999).
  Se-Methyl-L-selenocysteine => Methaneselenol. Se-Methyl-L-selenocysteine + H2O <=> Pyruvate + Ammonia + Methaneselenol (R09366, EC 4.4.1.1, 4.4.1.13). Catalysed by kynurenine---oxoglutarate transaminase / cysteine-S-conjugate beta-lyase / glutamine---phenylpyruvate transaminase: KYAT3 (134519580); cystathionine gamma-lyase: CTH (134519948).
  Se-Methyl-L-selenocysteine => Methylselenopyruvate. Se-Methyl-L-selenocysteine + 4-Methylthio-2-oxobutanoic acid <=> Methylselenopyruvate + L-Methionine (R09373, EC 2.6.1.-). Catalysed by kynurenine---oxoglutarate transaminase / cysteine-S-conjugate beta-lyase / glutamine---phenylpyruvate transaminase: KYAT3.
  L-Selenocystathionine => Selenohomocysteine. L-Selenocystathionine + H2O <=> Selenohomocysteine + Ammonia + Pyruvate (R04941, EC 4.4.1.13). Catalysed by kynurenine---oxoglutarate transaminase / cysteine-S-conjugate beta-lyase / glutamine---phenylpyruvate transaminase: KYAT3.
  Selenohomocysteine => L-Selenomethionine. Selenohomocysteine + 5-Methyltetrahydropteroyltri-L-glutamate <=> L-Selenomethionine + Tetrahydropteroyltri-L-glutamate (R09365, EC 2.1.1.13). Catalysed by 5-methyltetrahydrofolate--homocysteine methyltransferase: MTR (134512995).
  L-Selenomethionine => Methaneselenol. L-Selenomethionine + H2O <=> Methaneselenol + Ammonia + 2-Oxobutanoate (R04770, EC 4.4.1.1). Catalysed by cystathionine gamma-lyase: CTH.
  L-Selenomethionine => Selenomethionyl-tRNA(Met). ATP + L-Selenomethionine + tRNA(Met) <=> AMP + Diphosphate + Selenomethionyl-tRNA(Met) (R04773, EC 6.1.1.10). Catalysed by methionyl-tRNA synthetase: MARS2 (134520937), MARS1 (134526803).
  Selenite => Hydrogen selenide. Hydrogen selenide + 3 NADP+ + 3 H2O <=> Selenite + 3 NADPH + 5 H+ (R03596, EC 1.8.1.9). Catalysed by thioredoxin reductase (NADPH): TXNRD1 (134508836), TXNRD3 (134521512), TXNRD2 (134522777).
  L-Seryl-tRNA(Sec) => O-Phosphoseryl-tRNA(Sec). L-Seryl-tRNA(Sec) + ATP <=> O-Phosphoseryl-tRNA(Sec) + ADP (R08223, EC 2.7.1.164). Catalysed by O-phosphoseryl-tRNA(Sec) kinase: PSTK (134517129).
  Methylselenic acid => Methaneselenol. 2 NADPH + 2 H+ + Methylselenic acid <=> 2 NADP+ + 2 H2O + Methaneselenol (R09372, EC 1.8.1.9). Catalysed by thioredoxin reductase (NADPH): TXNRD1, TXNRD3, TXNRD2.
